Pathway: RNA degradation - Corynebacterium frankenforstense
KEGG pathway cfk03018
Organism: Corynebacterium frankenforstense (Prokaryotes > Bacteria > Actinomycetota > Corynebacterium)
Genes are placed on KEGG's reference pathway by orthology. The organism may not use every step.
Class: Genetic Information Processing > Folding, sorting and degradation

The correct processing, quality control and turnover of cellular RNA molecules are critical to many aspects in the expression of genetic information. In eukaryotes, two major pathways of mRNA decay exist and both pathways are initiated by poly(A) shortening of the mRNA. In the 5' to 3' pathway, this is followed by decapping which then permits the 5' to 3' exonucleolytic degradation of transcripts. In the 3' to 5' pathway, the exosome, a large multisubunit complex, plays a key role. The exosome exists in archaeal cells, too. In bacteria, endoribonuclease E, a key enzyme involved in RNA decay and processing, organizes a protein complex called degradosome. RNase E or R interacts with the phosphate-dependent exoribonuclease polynucleotide phosphorylase, DEAD-box helicases, and additional factors in the RNA-degrading complex.

Genes
eno (CFRA_03940): enolase [K01689; EC 4.2.1.11]
CFRA_07235: polynucleotide phosphorylase [K00962; EC 2.7.7.8]
CFRA_04640: DEAD/DEAH box helicase [K05592; EC 5.6.2.7]
CFRA_03680: ATP-dependent DNA helicase RecQ [K03654; EC 5.6.2.4]
CFRA_06965: transcription termination factor Rho [K03628]
CFRA_07210: ribonuclease J [K12574; EC 3.1.-.-]
dnaK (CFRA_10700): molecular chaperone DnaK [K04043]
groEL (CFRA_02410): molecular chaperone GroEL [K04077; EC 5.6.1.7]
groEL (CFRA_10395): molecular chaperone GroEL [K04077; EC 5.6.1.7]
CFRA_03775: hypothetical protein [K22468; EC 2.7.4.34]
CFRA_10380: polyphosphate kinase [K22468; EC 2.7.4.34]
CFRA_11490: poly(A) polymerase PcnA [K00974; EC 2.7.7.72, 3.1.3.-, 3.1.4.-]
